Pathway: Mitophagy - animal - Anthonomus grandis grandis (boll weevil)
KEGG pathway agrg04137
Organism: Anthonomus grandis grandis (boll weevil) (Eukaryotes > Animals > Insects > Coleoptera)
The steps and any description are KEGG's general ones. This genome's genes are matched to them by orthology.
Only part of this genome's gene assignments is listed here.
Class: Cellular Processes > Transport and catabolism

Mitochondria act as the energy powerhouse of the cell, and are essential for eukaryotic cells to grow and function normally. However, deleterious byproducts of oxidative phosphorylation process called reactive oxidative species (ROS) lead to mitochondrial dysfunction. If the damage is too excessive to be repaired, such mitochondria are selectively recognized and targeted for degradation by a specific mode of autophagy, termed mitophagy. The loss of the mitochondrial membrane potential can induce mitophagy, involving the kinase PINK1 and the E3 ligase Parkin. PINK1 serves as the sensor for the mitochondrial depolarization and recruits Parkin, followed by ubiquitin-dependent recruitment of mitophagy receptors. There are also several PINK1/Parkin-independent mitophagy pathways, in which a group of LIR-containing receptors are required in response to different stimuli. Mitophagy contributes to the maintenance of a healthy mitochondrial network and the prevention of programmed cell death.

Interactions and regulation (reference wiring, genes placed by orthology)
* Smurf activates the complex of RpL40/RpS27A/Ubi-p63E + Marf/Tom70/126736818 [FKBP8] by ubiquitination.
* 126742142 [MARCH5] activates the complex of RpL40/RpS27A/Ubi-p63E + Marf/Tom70/126736818 [FKBP8] by ubiquitination.
* 126744130 [AMBRA1] activates Pink1 and HUWE1.
* HUWE1 activates the complex of RpL40/RpS27A/Ubi-p63E + Marf/Tom70/126736818 [FKBP8] by ubiquitination.
* The complex of Pink1 + 126747201 [TOM40] + Tom70 + Tom20 + Tom7 activates 126735479 [SIAH1]/126749049 [SIAH1], ari-1/126738579 [ARIH1] and 126744376 [BECN].
* The complex of Pink1 + 126747201 [TOM40] + Tom70 + Tom20 + Tom7 activates park by phosphorylation.
* ari-1/126738579 [ARIH1] activates the complex of RpL40/RpS27A/Ubi-p63E + Marf/Tom70/126736818 [FKBP8] by ubiquitination.
* 126735479 [SIAH1]/126749049 [SIAH1] activates the complex of RpL40/RpS27A/Ubi-p63E + Marf/Tom70/126736818 [FKBP8] by ubiquitination.
* park activates the complex of RpL40/RpS27A/Ubi-p63E + Marf/Tom70/126736818 [FKBP8] by ubiquitination.
* park inhibits Marf.
* Marf binds Opa1.
* 126748421 [MUL1] activates the complex of RpL40/RpS27A/Ubi-p63E + Marf/Tom70/126736818 [FKBP8] by ubiquitination.
* 126746630 [USP8] activates park.
* Usp30 inhibits Marf/Tom70/126736818 [FKBP8].
* BNIP3 binds 126745169 [GABARAP]/126745223 [GABARAP]/126749137 [MAP1LC].
* PEK activates eIF2alpha by phosphorylation.
* eIF2alpha activates crc.
* crc induces expression of park.
* bsk activates Jra by phosphorylation.
* 126736818 [FKBP8] binds 126745169 [GABARAP]/126745223 [GABARAP]/126749137 [MAP1LC].
* 126748421 [MUL1] binds 126745169 [GABARAP]/126745223 [GABARAP]/126749137 [MAP1LC].
* 126750489 [SAM50] binds 126745169 [GABARAP]/126745223 [GABARAP]/126749137 [MAP1LC].
* 126748685 [PHB2] binds 126745169 [GABARAP]/126745223 [GABARAP]/126749137 [MAP1LC].
* 126735962 [MTX] binds 126745169 [GABARAP]/126745223 [GABARAP]/126749137 [MAP1LC].
* Rabex-5 activates Rab5.
* The complex of Mon1 + Ccz1 activates Rab7.
* park indirectly activates Mitf.
* Fis1 activates Tbc1d15-17.
* Tbc1d15-17 activates Rab7.

Genes
* RpL40 (126738385): ubiquitin-60S ribosomal protein L40 [K02927]
* RpS27A (126747621): ubiquitin-40S ribosomal protein S27a [K02977]
* 126739098: casein kinase II subunit alpha-like isoform X1 [K03097; EC 2.7.11.1]
* CkIIalpha (126748776): casein kinase II subunit alpha isoform X1 [K03097; EC 2.7.11.1]
* CkIIbeta (126736746): casein kinase II subunit beta [K03115]
* eIF2alpha (126736116): translation initiation factor 2 subunit 1 [K03237]
* crc (126745858): cyclic AMP-dependent transcription factor ATF-4 [K04374]
* bsk (126746689): stress-activated protein kinase JNK isoform X1 [K04440; EC 2.7.11.24]
* Jra (126734866): transcription factor AP-1 [K04448]
* 126735479: uncharacterized protein LOC126735479 [K04506; EC 2.3.2.27]
* 126749049: E3 ubiquitin-protein ligase SIAH1A-like [K04506; EC 2.3.2.27]
* park (126741146): E3 ubiquitin-protein ligase parkin [K04556; EC 2.3.2.31]
* Smurf (126744954): E3 ubiquitin-protein ligase SMURF2 [K04678; EC 2.3.2.26]
* IKKepsilon (126735476): serine/threonine-protein kinase TBK1 [K05410; EC 2.7.11.10]
* Pink1 (126750635): serine/threonine-protein kinase Pink1, mitochondrial [K05688; EC 2.7.11.1]
* 126739356: tyrosine-protein kinase Src64B-like isoform X1 [K05704; EC 2.7.10.2]
* 126739362: tyrosine-protein kinase Src64B-like [K05704; EC 2.7.10.2]
* Src64B (126740022): tyrosine-protein kinase Src64B isoform X1 [K05704; EC 2.7.10.2]
* Marf (126742336): mitofusin 2 [K06030; EC 3.6.5.-]
* 126750489: outer membrane protein insertion porin family [K07277]
* Ras85D (126749705): GTPase KRas [K07827]
* Ras64B (126733582): Ras-related protein R-Ras2 [K07830]
* 126746119: Ras-related protein M-Ras [K07831]
* Rab5 (126743505): Ras-related protein Rab-5B [K07888]
* Rab7 (126745221): Ras-related protein Rab-7A [K07897; EC 3.6.5.2]
* 126744376: beclin [K08334]
* 126745169: gamma-aminobutyric acid receptor-associated protein-like [K08341]
* 126745223: gamma-aminobutyric acid receptor-associated protein [K08341]
* Ubi-p63E (126739339): polyubiquitin-C [K08770]
* PEK (126748869): eukaryotic translation initiation factor 2-alpha kinase [K08860; EC 2.7.11.1]
* 126741561: forkhead box protein O3 [K09408]
* Mitf (126748965): microphthalmia-associated transcription factor [K09455]
* 126736818: peptidyl-prolyl cis-trans isomerase FKBP8-like [K09574; EC 5.2.1.8]
* 126749137: microtubule-associated protein 1 light chain [K10435]
* HUWE1 (126748112): E3 ubiquitin-protein ligase HUWE1 isoform X1 [K10592; EC 2.3.2.26]
* 126742142: E3 ubiquitin-protein ligase MARCHF5-like isoform X1 [K10660; EC 2.3.2.27]
* 126747201: mitochondrial import receptor subunit TOM40 [K11518]
* 126746630: uncharacterized protein LOC126746630 [K11839; EC 3.4.19.12]
* Usp30 (126750664): ubiquitin carboxyl-terminal hydrolase 30 homolog [K11851; EC 3.4.19.12]
* 126738579: E3 ubiquitin-protein ligase arih1l-like [K11968; EC 2.3.2.31]
* ari-1 (126748386): E3 ubiquitin-protein ligase ariadne-1 [K11968; EC 2.3.2.31]
* TER94 (126749539): transitional endoplasmic reticulum ATPase TER94 [K13525]
* BNIP3 (126748992): BCL2/adenovirus E1B 19 kDa protein-interacting protein 3 [K15464]
* 126740320: serine/threonine-protein phosphatase Pgam5, mitochondrial-like isoform X1 [K15637; EC 3.1.3.16]
* 126748421: LOW QUALITY PROTEIN: mitochondrial E3 ubiquitin protein ligase 1-like [K15688; EC 2.3.2.27]
* Opa1 (126743742): dynamin-like 120 kDa protein, mitochondrial isoform X1 [K17079; EC 3.6.5.5]
* 126748685: prohibitin 2 [K17081]
* Tom70 (126744577): mitochondrial import receptor subunit TOM70 [K17768]
* Tom20 (126735568): mitochondrial import receptor subunit TOM20 [K17770]
* Tom7 (126740107): mitochondrial import receptor subunit TOM7 [K17771]
* 126735962: metaxin-3 [K17776]
* Atg9 (126739138): autophagy-related protein 9 [K17907]
* Fis1 (126743834): mitochondrial fission 1 protein [K17969]
* 126744130: activating molecule in BECN1-regulated autophagy protein 1 [K17985]
* Rabex-5 (126742146): Rab5 GDP/GTP exchange factor [K20131]
* Tbc1d15-17 (126735888): TBC1 domain family member 15 [K20168]
* Mon1 (126750546): vacuolar fusion protein MON1 [K20195]
* Ccz1 (126750273): vacuolar fusion protein CCZ1, animal type [K27045]
